Cytoskeleton organisation > microtubular network > Kinesin microtubule-based motor protein activities > motor protein (Kinesin-1)
Lolium perenne, MapMan bin assignment (PLAZA 5.0)

Identifier: 20.1.3.1
Parent bin: Cytoskeleton organisation > microtubular network > Kinesin microtubule-based motor protein activities

Genes assigned to this bin (1):
- V3.Lp_chr7_0.1G7738
